β-caryophyllene biosynthesis

Organism: Setaria italica
Source: SetariaCyc table of 20230103 (computationally predicted pathway/genome database)

Reaction steps:
1. (2E,6E)-farnesyl diphosphate => (-)-β-elemene + diphosphate (EC 4.2.3; RXN-8432)
   enzyme: β-elemene synthase, encoded by Seita.6G066400, Seita.6G087900, Seita.2G328900
2. (2E,6E)-farnesyl diphosphate => α-humulene + diphosphate (EC 4.2.3.104; RXN-8415)
   enzyme: α-humulene synthase, encoded by Seita.9G405300, Seita.9G405400, Seita.6G066400, Seita.6G087900, Seita.6G088000, Seita.7G275700, Seita.7G013300, Seita.3G067100, Seita.2G328900
3. (2E,6E)-farnesyl diphosphate => (-)-β-caryophyllene + diphosphate (EC 4.2.3.57; RXN-8414)
   enzyme: caryophyllene synthase, encoded by Seita.9G405300, Seita.9G405400, Seita.9G405200, Seita.6G068300, Seita.6G066400, Seita.6G048800, Seita.6G068100, Seita.6G087900, Seita.6G070100, Seita.6G088000, Seita.6G068200, Seita.6G068400, Seita.7G275700, Seita.7G146000, Seita.7G145900, Seita.7G013300, Seita.3G067100, Seita.2G328900, Seita.2G086500
   follows step 1

Genes (19): Seita.6G066400, Seita.6G087900, Seita.2G328900, Seita.9G405300, Seita.9G405400, Seita.6G088000, Seita.7G275700, Seita.7G013300, Seita.3G067100, Seita.9G405200, Seita.6G068300, Seita.6G048800, Seita.6G068100, Seita.6G070100, Seita.6G068200, Seita.6G068400, Seita.7G146000, Seita.7G145900, Seita.2G086500

Identifier: PWY-6275
Pathway class: Sesquiterpenoid Biosynthesis
Linked pathways: (2E,6E)-farnesyl diphosphate -> trans, trans-farnesyl diphosphate biosynthesis
Evidence in the reference record: experimental
References: PMID 18574142

Summary (from the reference record of this pathway):
beta-caryophyllene is bicyclic sesquiterpenoid found in the essential oils of Cannabis sativa, Clove and rosemary. The beta-caryophyllene is the first dietary cannabinoid approved by FDA. It selectively binds to the cannabinoid receptor type 1 (CB1) and (CB2). It is used in the treatment regimens of inflamation, pain, osteoporosis and atheroscelerosis [PMID 18574142]. (E)-BCP is identified as a functional nonpsychoactive CB2 receptor ligand in foodstuff and as a macrocyclic antiinflammatory cannabinoid in Cannabis [PMID 18574142]. As a component of clove oil extracted from syzigium, used in herbal medicine to treat pain, it is shown to posses aneasthetic activity [PMID 11482764]. Since it is extensively used as a fragrance chemical in food and cosmetics, its allergen potential was evaluated and shown that it rapidly oxidizes upon exposure to air and the caryophyllene oxide can be a mild skin allergen [PMID 16226832]. The enzyme that catalyzes the cyclization of FPP to form beta-caryophyllene has been characterized from a number of plant species included maize where it has been shown that this trait was lost and regained during cycles of domestication [PMID 18296628].
